# Sulfur relay system - Chryseobacterium shandongense
KEGG pathway csha04122
Organism: Chryseobacterium shandongense (Prokaryotes > Bacteria > Bacteroidota > Chryseobacterium)
The steps and any description are KEGG's general ones. This genome's genes are matched to them by orthology.
Class: Genetic Information Processing > Folding, sorting and degradation

Interactions and regulation (reference wiring, genes placed by orthology)
Key: -> activation, -| inhibition, => induced expression, =| repressed expression, --- binding, -+- dissociation, ..> indirect effect, -/- lost interaction, ... state change.
EG350_07935 [moaD] --- moeB
EG350_07935 [moaD] -> EG350_07925 [MOCS2B]
EG350_05880 [iscS]/EG350_07915 [iscS] -> moeB

Genes
EG350_05880: cysteine desulfurase [K04487; EC 2.8.1.7]
EG350_07915: cysteine desulfurase [K04487; EC 2.8.1.7]
mnmA (EG350_00315): tRNA 2-thiouridine(34) synthase MnmA [K00566; EC 2.8.1.13]
EG350_07925: molybdenum cofactor biosynthesis protein MoaE [K03635; EC 2.8.1.12]
moaA (EG350_07955): GTP 3',8-cyclase MoaA [K03639; EC 4.1.99.22]
EG350_07935: MoaD/ThiS family protein [K03636]
moeB (EG350_07930): molybdopterin-synthase adenylyltransferase MoeB [K21147; EC 2.7.7.80, 2.7.7.-, 2.8.1.11, 2.8.1.-]
EG350_07920: bifunctional molybdenum cofactor biosynthesis protein MoaC/MoaB [K03637; EC 4.6.1.17]
thiS (EG350_01245): sulfur carrier protein ThiS [K03154]
